A KEGG organism pathway
Organism: Streptomyces liliifuscus (Prokaryotes > Bacteria > Actinomycetota > Streptomyces)
Genes are placed on KEGG's reference pathway by orthology. The organism may not use every step.

## Reaction sequence 1 (genes listed for only part of it)
Step 1: Sulfur-carrier protein => Adenylyl-[sulfur-carrier protein]. Reaction R07459. No gene is listed for this step.
Step 2: Adenylyl-[sulfur-carrier protein] => Thiocarboxy-[sulfur-carrier protein]. Reaction R07461. No gene is listed for this step.
Step 3: New starting compound: Glycine => Iminoglycine. Glycine + Oxygen <=> Iminoglycine + Hydrogen peroxide (R07463, EC 1.4.3.19). Catalysed by glycine oxidase: thiO (JEQ17_33920).
Step 4: 1-Deoxy-D-xylulose 5-phosphate + Iminoglycine + Thiocarboxy-[sulfur-carrier protein] => 2-[(2R,5Z)-2-Carboxy-4-methylthiazol-5(2H)-ylidene]ethyl phosphate. 1-Deoxy-D-xylulose 5-phosphate + Iminoglycine + Thiocarboxy-[sulfur-carrier protein] <=> 2-[(2R,5Z)-2-Carboxy-4-methylthiazol-5(2H)-ylidene]ethyl phosphate + Sulfur-carrier protein + 2 H2O (R10247, EC 2.8.1.10). Catalysed by thiazole synthase: JEQ17_33910.
Step 5: 2-[(2R,5Z)-2-Carboxy-4-methylthiazol-5(2H)-ylidene]ethyl phosphate => 2-(2-Carboxy-4-methylthiazol-5-yl)ethyl phosphate. Reaction R09977. No gene is listed for this step.
Step 6: New starting compound: Aminoimidazole ribotide => 4-Amino-2-methyl-5-(phosphooxymethyl)pyrimidine. Aminoimidazole ribotide + S-Adenosyl-L-methionine <=> 4-Amino-2-methyl-5-(phosphooxymethyl)pyrimidine + 5'-Deoxyadenosine + L-Methionine + Formate + CO (R03472, EC 4.1.99.17). Catalysed by phosphomethylpyrimidine synthase: thiC (JEQ17_23215).
Step 7: 4-Amino-2-methyl-5-(phosphooxymethyl)pyrimidine => 4-Amino-5-hydroxymethyl-2-methylpyrimidine diphosphate. ATP + 4-Amino-2-methyl-5-(phosphooxymethyl)pyrimidine <=> ADP + 4-Amino-5-hydroxymethyl-2-methylpyrimidine diphosphate (R04509, EC 2.7.4.7). Catalysed by hydroxymethylpyrimidine/phosphomethylpyrimidine kinase: thiD (JEQ17_14580).
Step 8: 4-Amino-5-hydroxymethyl-2-methylpyrimidine diphosphate + 2-(2-Carboxy-4-methylthiazol-5-yl)ethyl phosphate => Thiamin monophosphate. 4-Amino-5-hydroxymethyl-2-methylpyrimidine diphosphate + 2-(2-Carboxy-4-methylthiazol-5-yl)ethyl phosphate <=> Thiamin monophosphate + Diphosphate + CO2 (R10712, EC 2.5.1.3). Catalysed by thiamine-phosphate pyrophosphorylase: JEQ17_33940.
Step 9: Thiamin monophosphate => Thiamin diphosphate. ATP + Thiamin monophosphate <=> ADP + Thiamin diphosphate (R00617, EC 2.7.4.16). Catalysed by thiamine-monophosphate kinase: JEQ17_14585.

## Reaction sequence 2 (genes listed for only part of it)
Step 1: 5-(2-Hydroxyethyl)-4-methylthiazole => 4-Methyl-5-(2-phosphooxyethyl)thiazole. Reaction R04448. No gene is listed for this step.
Step 2: New starting compound: 4-Amino-5-hydroxymethyl-2-methylpyrimidine => 4-Amino-2-methyl-5-(phosphooxymethyl)pyrimidine. ATP + 4-Amino-5-hydroxymethyl-2-methylpyrimidine <=> ADP + 4-Amino-2-methyl-5-(phosphooxymethyl)pyrimidine (R03471, EC 2.7.1.49). Catalysed by hydroxymethylpyrimidine/phosphomethylpyrimidine kinase: thiD.
Step 3: 4-Amino-2-methyl-5-(phosphooxymethyl)pyrimidine => 4-Amino-5-hydroxymethyl-2-methylpyrimidine diphosphate. Reaction R04509 (thiD), as in step 7 of reaction sequence 1.
Step 4: 4-Amino-5-hydroxymethyl-2-methylpyrimidine diphosphate + 4-Methyl-5-(2-phosphooxyethyl)thiazole => Thiamin monophosphate. 4-Amino-5-hydroxymethyl-2-methylpyrimidine diphosphate + 4-Methyl-5-(2-phosphooxyethyl)thiazole <=> Diphosphate + Thiamin monophosphate (R03223, EC 2.5.1.3). Catalysed by thiamine-phosphate pyrophosphorylase: JEQ17_33940.

## Further reactions
  Thiamin monophosphate => Thiamine. Thiamin monophosphate + H2O <=> Thiamine + Orthophosphate (R02135, EC 3.1.3.100). Catalysed by ribosome biogenesis GTPase / thiamine phosphate phosphatase: rsgA (JEQ17_11490), rsgA (JEQ17_16490).
  Thiamin diphosphate => Thiamin monophosphate. Thiamin diphosphate + H2O <=> Thiamin monophosphate + Orthophosphate (R00615, EC 3.6.1.-). Catalysed by ribosome biogenesis GTPase / thiamine phosphate phosphatase: rsgA.
  Thiamin diphosphate => Thiamin triphosphate. Thiamin diphosphate + ADP <=> Thiamin triphosphate + AMP (R11319, EC 2.7.4.3). Catalysed by adenylate kinase: JEQ17_27990.
  D-Glyceraldehyde 3-phosphate + Pyruvate => 1-Deoxy-D-xylulose 5-phosphate. Pyruvate + D-Glyceraldehyde 3-phosphate <=> 1-Deoxy-D-xylulose 5-phosphate + CO2 (R05636, EC 2.2.1.7). Catalysed by 1-deoxy-D-xylulose-5-phosphate synthase: JEQ17_08675, JEQ17_12680.
  [Enzyme]-cysteine + L-Cysteine => [Enzyme]-S-sulfanylcysteine. [Enzyme]-cysteine + L-Cysteine <=> [Enzyme]-S-sulfanylcysteine + L-Alanine (R07460, EC 2.8.1.7). Catalysed by cysteine desulfurase: JEQ17_15095, JEQ17_33665.

This pathway is Thiamine metabolism - Streptomyces liliifuscus.
KEGG pathway slf00730
Class: Metabolism > Metabolism of cofactors and vitamins
